# Cytoskeleton organisation > microtubular network > microtubule dynamics > cortical microtubule organisation

Organism: Medicago truncatula
Source: MapMan bin assignment (PLAZA 5.0)

Cytoskeleton organisation > microtubular network > microtubule dynamics > cortical microtubule organisation > Exocyst complex recruiting factor (VETH) (3):
Medtr1g030010 Medtr3g096990 Medtr8g094760

Cytoskeleton organisation > microtubular network > microtubule dynamics > cortical microtubule organisation > regulatory protein (CORD) (6):
Medtr0050s0010, Medtr2g062300, Medtr2g099095, Medtr4g068050, Medtr4g112035, Medtr5g034370

Cytoskeleton organisation > microtubular network > microtubule dynamics > cortical microtubule organisation > regulatory protein (IPGA) (1):
- Medtr4g087780

Identifier: 20.1.5.4
Parent bin: Cytoskeleton organisation > microtubular network > microtubule dynamics
Child terms with annotated genes: Cytoskeleton organisation > microtubular network > microtubule dynamics > cortical microtubule organisation > Exocyst complex recruiting factor (VETH) (3); Cytoskeleton organisation > microtubular network > microtubule dynamics > cortical microtubule organisation > regulatory protein (CORD) (6); Cytoskeleton organisation > microtubular network > microtubule dynamics > cortical microtubule organisation > regulatory protein (IPGA) (1)
